Pathway: Taurine and hypotaurine metabolism - Malurus melanocephalus (red-backed fairy wren)
KEGG pathway mmea00430
Organism: Malurus melanocephalus (red-backed fairy wren) (Eukaryotes > Animals > Birds > Passeriformes)
Genes are placed on KEGG's reference pathway by orthology. The organism may not use every step.
Class: Metabolism > Metabolism of other amino acids

Reactions
- L-Cysteine => 3-Sulfino-L-alanine. L-Cysteine + Oxygen <=> 3-Sulfino-L-alanine (R00893, EC 1.13.11.20). Catalysed by cysteine dioxygenase: CDO1 (130577175).
- L-Cysteate => Taurine. L-Cysteate <=> Taurine + CO2 (R01682, EC 4.1.1.15, 4.1.1.29). Catalysed by glutamate decarboxylase: GAD1 (130581183), GAD2 (130584224); sulfinoalanine decarboxylase / aspartate 1-decarboxylase: GADL1 (130581741), 130587082.
- Taurine => 5-L-Glutamyl-taurine. (5-L-Glutamyl)-peptide + Taurine <=> Peptide + 5-L-Glutamyl-taurine (R01687, EC 2.3.2.2). Catalysed by gamma-glutamyltranspeptidase / glutathione hydrolase: GGT7 (130579686); gamma-glutamyltranspeptidase / glutathione hydrolase / leukotriene-C4 hydrolase: GGT5 (130578031), GGT1 (130578067).
- Taurine => Taurocholate. Choloyl-CoA + Taurine <=> CoA + Taurocholate (R03720, EC 2.3.1.65). Catalysed by bile acid-CoA:amino acid N-acyltransferase: 130580050.
- 3-Sulfino-L-alanine => Hypotaurine. 3-Sulfino-L-alanine <=> Hypotaurine + CO2 (R02466, EC 4.1.1.15, 4.1.1.29). Catalysed by glutamate decarboxylase: GAD1, GAD2; sulfinoalanine decarboxylase / aspartate 1-decarboxylase: GADL1, 130587082.
- Hypotaurine => Taurine. Hypotaurine + NADPH + H+ + Oxygen <=> Taurine + NADP+ + H2O (R12959, EC 1.8.1.-). Catalysed by dimethylaniline monooxygenase (N-oxide forming) / hypotaurine monooxygenase: 130577418, 130577419, 130577436.
- Cysteamine => Hypotaurine. Cysteamine + Oxygen <=> Hypotaurine (R02467, EC 1.13.11.19). Catalysed by cysteamine dioxygenase: ADO (130574892).
